A KEGG organism pathway
Organism: Methylosinus trichosporium (Prokaryotes > Bacteria > Alphaproteobacteria > Methylosinus)
Genes are placed on KEGG's reference pathway by orthology. The organism may not use every step.

Interactions and regulation (reference wiring, genes placed by orthology):
CQW49_17175 [acrA]/CQW49_21905 [acrA] binds CQW49_21910 [acrB].
The complex of CQW49_17175 [acrA]/CQW49_21905 [acrA] + CQW49_21910 [acrB] binds CQW49_10360 [tolC]/CQW49_19860 [tolC].
CQW49_00480 [lpxA] activates KDO2-lipid A.

Genes:
CQW49_11775: N-acetylmuramoyl-L-alanine amidase [K01448; EC 3.5.1.28]
CQW49_19440: serine peptidase [K04771; EC 3.4.21.107]
CQW49_02720: serine protease [K04771; EC 3.4.21.107]
CQW49_17175: MexH family multidrug efflux RND transporter periplasmic adaptor subunit [K03585]
CQW49_21905: efflux RND transporter periplasmic adaptor subunit [K03585]
CQW49_21910: multidrug efflux RND transporter permease subunit [K18138]
CQW49_10360: channel protein TolC [K12340]
CQW49_19860: channel protein TolC [K12340]
CQW49_00480: acyl-ACP--UDP-N-acetylglucosamine O-acyltransferase [K00677; EC 2.3.1.129]

Name of this pathway: Cationic antimicrobial peptide (CAMP) resistance - Methylosinus trichosporium
KEGG pathway mtw01503
Class: Human Diseases > Drug resistance: antimicrobial
